Target: Bin2
Organism: Mus musculus (translated from human by orthology)
Identifier: A0A5F8MQ05

Regulation collected from pathway and interaction resources:
- Signalling regulators without a cited paper, each activates Bin2: Ppp3ca, Ppp3cb, Ppp3cc [Wang]
- Foxp3 (Forkhead box protein P3) regulates transcription of Bin2 [HTRIdb; PMID 20554955]
- Binding partners, no direction known: Bin1 [BioGRID, HINT, IntAct, Wang; PMID 10903846, 33961781]